Pathway: Vitamin B6 metabolism - Micromonospora tulbaghiae
KEGG pathway mtua00750
Organism: Micromonospora tulbaghiae (Prokaryotes > Bacteria > Actinomycetota > Micromonospora)
Projected from a reference pathway through KEGG orthologs, so not all of it need apply to this organism.
Class: Metabolism > Metabolism of cofactors and vitamins

[Reactions]
- 2-Oxo-3-hydroxy-4-phosphobutanoate <=> O-Phospho-4-hydroxy-L-threonine. O-Phospho-4-hydroxy-L-threonine + 2-Oxoglutarate <=> 2-Oxo-3-hydroxy-4-phosphobutanoate + L-Glutamate (R05085, EC 2.6.1.52). Catalysed by phosphoserine aminotransferase: CSH63_22655.
- Pyridoxine phosphate => Pyridoxal phosphate. Pyridoxine phosphate + Oxygen <=> Hydrogen peroxide + Pyridoxal phosphate (R00278, EC 1.4.3.5). Catalysed by pyridoxamine 5'-phosphate oxidase: pdxH (CSH63_22645).
- D-Ribose 5-phosphate + D-Glyceraldehyde 3-phosphate + L-Glutamine => Pyridoxal phosphate. D-Ribose 5-phosphate + D-Glyceraldehyde 3-phosphate + L-Glutamine <=> Pyridoxal phosphate + L-Glutamate + 3 H2O + Orthophosphate (R10089, EC 4.3.3.6). Catalysed by pyridoxal 5'-phosphate synthase pdxS subunit: CSH63_13450; pyridoxal 5'-phosphate synthase pdxT subunit: CSH63_13445.
- O-Phospho-4-hydroxy-L-threonine => 4-Hydroxy-L-threonine. O-Phospho-4-hydroxy-L-threonine + H2O <=> 4-Hydroxy-L-threonine + Orthophosphate (R05086, EC 4.2.3.1). Catalysed by threonine synthase: CSH63_18815, CSH63_28555, CSH63_31615.
- Pyridoxine <=> Pyridoxal. Pyridoxine + NADP+ <=> Pyridoxal + NADPH + H+ (R01708, EC 1.1.1.65). Catalysed by pyridoxine 4-dehydrogenase: CSH63_01660, CSH63_02655, CSH63_25330.
- Pyridoxal => Pyridoxal phosphate. ATP + Pyridoxal <=> ADP + Pyridoxal phosphate (R00174, EC 2.7.1.35). Catalysed by pyridoxine kinase: CSH63_09165.
- Pyridoxine <=> Pyridoxal. Pyridoxine + Oxygen <=> Pyridoxal + Hydrogen peroxide (R01711, EC 1.4.3.5). Catalysed by pyridoxamine 5'-phosphate oxidase: pdxH.
- Pyridoxine => Pyridoxine phosphate. ATP + Pyridoxine <=> ADP + Pyridoxine phosphate (R01909, EC 2.7.1.35). Catalysed by pyridoxine kinase: CSH63_09165.
- Pyridoxamine phosphate => Pyridoxal phosphate. Pyridoxamine phosphate + H2O + Oxygen <=> Pyridoxal phosphate + Ammonia + Hydrogen peroxide (R00277, EC 1.4.3.5). Catalysed by pyridoxamine 5'-phosphate oxidase: pdxH.
- Pyridoxamine <=> Pyridoxal. Pyridoxamine + H2O + Oxygen <=> Pyridoxal + Ammonia + Hydrogen peroxide (R01710, EC 1.4.3.5). Catalysed by pyridoxamine 5'-phosphate oxidase: pdxH.
- Pyridoxamine => Pyridoxamine phosphate. ATP + Pyridoxamine <=> ADP + Pyridoxamine phosphate (R02493, EC 2.7.1.35). Catalysed by pyridoxine kinase: CSH63_09165.

[Modules complete in this genome]
- Pyridoxal phosphate biosynthesis, R5P + glyceraldehyde-3P + glutamine => pyridoxal-P (M00916)
